Secondary metabolism > terpenoids > mevalonate pathway > phosphomevalonate kinase
Lotus japonicus, MapMan bin assignment (PLAZA 5.0)

Identifier: 9.1.1.5
Parent bin: Secondary metabolism > terpenoids > mevalonate pathway

Genes assigned to this bin (2):
- Lj1g0021072
- Lj1g0024878
